Organism: Lactuca sativa
Source: MapMan bin assignment (PLAZA 5.0)

Genes assigned to this bin (1):
- Lsat_1_v5_gn_9_7920

MapMan bin: Nucleotide metabolism > pyrimidines > de novo biosynthesis > carbamoyl phosphate synthetase heterodimer > large subunit
Identifier: 6.2.1.1.1
Parent bin: Nucleotide metabolism > pyrimidines > de novo biosynthesis > carbamoyl phosphate synthetase heterodimer
